L-phenylalanine biosynthesis in Streptomyces reniochalinae

Class: Amino-acid biosynthesis. Proteins placed by automatic annotation (unreviewed entries).

Sub-pathway: phenylpyruvate from prephenate
Step 1 of 1: prephenate dehydratase (EC 4.2.1.51). Genes: DQ392_18310 (A0A367EIH4)
  prephenate + H(+) = 3-phenylpyruvate + CO2 + H2O [RHEA:21648]
